Protein modification > lipidation > glycophosphatidylinositol (GPI) anchor addition > GPI pre-assembly > GPI N-acetylglucosamine transferase complex > component PIG-Q
Glycine max, MapMan bin assignment (MapMan store resource 533)

Identifier: 18.3.4.1.1.5
Parent bin: Protein modification > lipidation > glycophosphatidylinositol (GPI) anchor addition > GPI pre-assembly > GPI N-acetylglucosamine transferase complex

Genes assigned to this bin (2):
- LOC100793897 (uncharacterized LOC100793897)
- LOC100805383 (uncharacterized LOC100805383)
